Protein biosynthesis > translation elongation > eEF2 mRNA-translocation factor activity
Oryza sativa ssp. indica, MapMan bin assignment (PLAZA 5.0)

Identifier: 17.5.2
Parent bin: Protein biosynthesis > translation elongation
Child terms with annotated genes: Protein biosynthesis > translation elongation > eEF2 mRNA-translocation factor activity > mRNA-translocation factor (eEF2) (4); Protein biosynthesis > translation elongation > eEF2 mRNA-translocation factor activity > regulatory eEF2 diphthamide-modification (9)

Protein biosynthesis > translation elongation > eEF2 mRNA-translocation factor activity > mRNA-translocation factor (eEF2) (4):
OsR498G0101972900.01 OsR498G0101917000.01 OsR498G0407485900.01 OsR498G0203948900.01

Protein biosynthesis > translation elongation > eEF2 mRNA-translocation factor activity > regulatory eEF2 diphthamide-modification (9):
OsR498G0204985700.01 OsR498G0205002600.01 OsR498G0305967800.01 OsR498G0306669200.01 OsR498G0307173600.01 OsR498G0408864900.01 OsR498G0816298500.01 OsR498G0917620100.01 OsR498G1119765500.01
